Tetrahydrofolylpolyglutamate biosynthesis in Pseudogymnoascus verrucosus

Class: Cofactor biosynthesis. Proteins placed by automatic annotation (unreviewed entries).

Member: tetrahydrofolate synthase (EC 6.3.2.17). Genes: VE01_06186 (A0A1B8GFY2), MET7_2 (VE01_03510, A0A1B8GRL9), MET7_1 (VE01_03508, A0A1B8GRW9), VE01_02949 (A0A1B8GUB1)
  (6S)-5,6,7,8-tetrahydrofolyl-(gamma-L-Glu)(n) + L-glutamate + ATP = (6S)-5,6,7,8-tetrahydrofolyl-(gamma-L-Glu)(n+1) + ADP + phosphate + H(+) [RHEA:10580]
Member: dihydrofolate synthase (EC 6.3.2.12). Genes: FOL3 (VE01_07062, A0A1B8GEC9)
  7,8-dihydropteroate + L-glutamate + ATP = 7,8-dihydrofolate + ADP + phosphate + H(+) [RHEA:23584]
